One subsystem of 158841.3 (emmamglass/ProbioticsAndWomensHealth), a genome-scale metabolic model of Leminorella richardii: 17 reactions and 20 genes.
The model file names no subsystems; reactions are grouped by the subsystem or pathway that their identifiers have in BiGG, VMH, KEGG or MetaCyc, so a group may be only a fragment of its pathway.
The model names genes by KEGG entries, such as lri:NCTC12151_03602. These are probably homologs, not this organism's own genes.

1. (R)-2,3-Dihydroxy-3-methylbutanoate:NADP+ oxidoreductase, EC 1.1.1.86
   NADP + 2,3-Dihydroxy-isovalerate <=> NADPH + H+ + 2-Oxo-3-hydroxyisovalerate  (cytosol)
   Genes: lri:NCTC12151_03602

2. (S)-2-Acetolactate methylmutase, EC 1.1.1.86, 5.4.99.3
   (2S)-2-hydroxy-2-methyl-3-oxobutanoate <=> 2-Oxo-3-hydroxyisovalerate  (cytosol)
   Genes: lri:NCTC12151_03602

3. (R)-2,3-Dihydroxy-3-methylpentanoate:NADP+ oxidoreductase, EC 1.1.1.86
   2,3-Dihydroxy-3-methylvalerate + NADP <=> NADPH + H+ + (R)-3-Hydroxy-3-methyl-2-oxopentanoate  (cytosol)
   Genes: lri:NCTC12151_03602

4. (S)-2-Aceto-2-hydroxybutanoate:NADP+ oxidoreductase (isomerizing), EC 1.1.1.86, 5.4.99.3
   2-Aceto-2-hydroxybutanoate <=> (R)-3-Hydroxy-3-methyl-2-oxopentanoate  (cytosol)
   Genes: lri:NCTC12151_03602

5. (R)-2-Methylmalate Hydro-Lyase, EC 4.2.1.35
   D-Citramalate <=> H2O + Citraconate  (cytosol)
   Genes: prag:EKN56_19890 or lri:NCTC12151_02631 or lri:NCTC12151_02630 or lri:NCTC12151_03423 or lri:NCTC12151_03421

6. 2-methylmaleate hydratase
   Citraconate + H2O <=> D-erythro-3-Methylmalate  (cytosol)
   Genes: prag:EKN56_19890 or lri:NCTC12151_02631 or lri:NCTC12151_02630 or lri:NCTC12151_03423 or lri:NCTC12151_03421

7. (2R,3S)-3-methylmalate:NAD+ oxidoreductase, EC 1.1.1.85
   NAD + D-erythro-3-Methylmalate => NADH + CO2 + 2-Oxobutyrate  (cytosol)
   Genes: lri:NCTC12151_02629

8. Acetolactate Synthase, EC 2.2.1.6
   Pyruvate + H+ + 2-Oxobutyrate <=> CO2 + 2-Aceto-2-hydroxybutanoate  (cytosol)
   Genes: lri:NCTC12151_01792 or lri:NCTC12151_02623 or lri:NCTC12151_02624 or lri:NCTC12151_03609 or rub:GBA63_11955 or lri:NCTC12151_03608 or lri:NCTC12151_01791

9. Isopropylmalate Isomerase, EC 4.2.1.33
   3-Isopropylmalate <=> H2O + 2-Isopropylmaleate  (cytosol)
   Genes: prag:EKN56_19890 or lri:NCTC12151_02631 or lri:NCTC12151_02630 or lri:NCTC12151_03423 or lri:NCTC12151_03421

10. Isopropylmalate Isomerase, EC 4.2.1.33
   2-Isopropylmalate <=> 2-Isopropylmaleate + H2O  (cytosol)
   Genes: prag:EKN56_19890 or lri:NCTC12151_02631 or lri:NCTC12151_02630 or lri:NCTC12151_03423 or lri:NCTC12151_03421

11. Valine--Pyruvate Aminotransferase, EC 2.6.1.66
   L-Valine + Pyruvate <=> L-Alanine + 3-Methyl-2-oxobutanoate  (cytosol)
   Genes: lri:NCTC12151_00015 or lhk:LHK_02491 or lri:NCTC12151_01242

12. 2-Isopropylmalate Synthase, EC 2.3.3.13, 4.1.3.12
   H2O + Acetyl-CoA + 3-Methyl-2-oxobutanoate => CoA + H+ + 2-Isopropylmalate  (cytosol)
   Genes: lri:NCTC12151_02628

13. (S)-2-acetolactate pyruvate-lyase (carboxylating), EC 2.2.1.6, 4.1.3.18
   2 Pyruvate + H+ => CO2 + (2S)-2-hydroxy-2-methyl-3-oxobutanoate  (cytosol)
   Genes: lri:NCTC12151_01792 or lri:NCTC12151_02623 or lri:NCTC12151_02624 or lri:NCTC12151_03609 or rub:GBA63_11955 or lri:NCTC12151_03608 or lri:NCTC12151_01791

14. (R)-2,3-Dihydroxy-3-methylbutanoate:NADP+ oxidoreductase (isomerizing), EC 1.1.1.86
   (2S)-2-hydroxy-2-methyl-3-oxobutanoate + NADPH + H+ <=> (2R)-2,3-dihydroxy-3-methylbutanoate + NADP  (cytosol)
   Genes: lri:NCTC12151_03602

15. (R)-2,3-Dihydroxy-3-methylbutanoate hydro-lyase, EC 4.2.1.9
   (2R)-2,3-dihydroxy-3-methylbutanoate => H2O + 3-Methyl-2-oxobutanoate  (cytosol)
   Genes: lri:NCTC12151_03606 or lri:NCTC12151_02134

16. Dihydroxy-Acid Dehydratase, EC 4.2.1.9
   2,3-Dihydroxy-3-methylvalerate => H2O + 3MOP  (cytosol)
   Genes: lri:NCTC12151_03606 or lri:NCTC12151_02134

17. (2R,3S)-3-isopropylmalate:NAD+ oxidoreductase, EC 1.1.1.85
   NAD + 3-Isopropylmalate <=> 2-isopropyl-3-oxosuccinate + NADH + H+  (cytosol)
   Genes: lri:NCTC12151_02629

Subsystem: Valine, leucine and isoleucine biosynthesis